# Cytoskeleton organisation > microtubular network > Kinesin microtubule-based motor protein activities > motor protein (Kinesin-8)

Organism: Solanum tuberosum
Source: MapMan bin assignment (PLAZA 5.0)

Genes assigned to this bin (2):
- LOC102598036 (kinesin-like protein KIF18B)
- PGSC0003DMG400030620

Identifier: 20.1.3.7
Parent bin: Cytoskeleton organisation > microtubular network > Kinesin microtubule-based motor protein activities
